Solute transport > carrier-mediated transport > MFS superfamily > SP family > polyol/monosaccharide transporter (PLT)
Cardamine hirsuta, MapMan bin assignment (PLAZA 5.0)

Identifier: 24.2.2.1.7
Parent bin: Solute transport > carrier-mediated transport > MFS superfamily > SP family

Genes assigned to this bin (6):
CARHR106430, CARHR109080, CARHR094250, CARHR245020, CARHR106420, CARHR111450
